D-Amino acid metabolism - Halorubrum ezzemoulense
KEGG pathway hezz00470
Organism: Halorubrum ezzemoulense (Prokaryotes > Archaea > Methanobacteriota > Halorubrum)
Projected from a reference pathway through KEGG orthologs, so not all of it need apply to this organism.
Class: Metabolism > Metabolism of other amino acids

Reactions
- D-Glutamine => D-Glutamate. D-Glutamine + H2O <=> D-Glutamate + Ammonia (R01579, EC 3.5.1.2). Catalysed by phosphoribosylformylglycinamidine synthase subunit PurQ / glutaminase: purQ (EO776_07710).
- D-Glutamate => N-Acetyl-D-glutamate. D-Glutamate + Acetyl-CoA <=> N-Acetyl-D-glutamate + CoA (R13096, EC 2.3.1.-). Catalysed by D-glutamate N-acetyltransferase: EO776_10570.
- N-Acetyl-D-glutamate <=> N-Acetyl-L-glutamate (R13097, EC 5.1.1.25). Catalysed by L-Ala-D/L-Glu epimerase / N-acetyl-D-glutamate racemase: EO776_10565.
- LL-2,6-Diaminoheptanedioate <=> meso-2,6-Diaminoheptanedioate (R02735, EC 5.1.1.7). Catalysed by diaminopimelate epimerase: dapF (EO776_04615).
- meso-2,6-Diaminoheptanedioate => L-Lysine. meso-2,6-Diaminoheptanedioate <=> L-Lysine + CO2 (R00451, EC 4.1.1.20). Catalysed by diaminopimelate decarboxylase: lysA (EO776_04610).
